glycolysis I (from glucose 6-phosphate)

Organism: Zea mays B97
Source: MaizeGDB_E2P2_B97 E2P2 pathway table (computationally predicted pathway/genome database)

Reactions in order:
1. an [HPr protein]-Nπ-phospho-L-histidine [in] + D-glucopyranose [out] => D-glucopyranose 6-phosphate [in] + an [HPr]-L-histidine [in] (EC 2.7.1.199; TRANS-RXN-157; location: inner membrane (sensu Gram-negative Bacteria))
   no enzyme is linked to this step in the database
2. α-D-glucose 6-phosphate <=> β-D-fructofuranose 6-phosphate (EC 5.3.1.9; PGLUCISOM-RXN)
   enzyme: glucose-6-phosphate isomerase, encoded by Zm00018ab061640, Zm00018ab103510, Zm00018ab330810
3. ATP + β-D-fructofuranose 6-phosphate => H+ + ADP + β-D-fructofuranose 1,6-bisphosphate (EC 2.7.1.11; 6PFRUCTPHOS-RXN)
   enzyme: 6-phosphofructokinase, encoded by Zm00018ab005400, Zm00018ab043250, Zm00018ab050990, Zm00018ab101930, Zm00018ab124750, Zm00018ab130820, Zm00018ab158880, Zm00018ab284010, Zm00018ab297960, Zm00018ab307400, Zm00018ab331680, Zm00018ab350250, Zm00018ab353650, Zm00018ab367490, Zm00018ab394680, Zm00018ab445720
4. β-D-fructofuranose 1,6-bisphosphate <=> glycerone phosphate + D-glyceraldehyde 3-phosphate (EC 4.1.2.13; F16ALDOLASE-RXN)
   enzyme: fructose-bisphosphate aldolase, encoded by Zm00018ab130180, Zm00018ab148760, Zm00018ab152650, Zm00018ab196200, Zm00018ab208620, Zm00018ab294360, Zm00018ab350730, Zm00018ab382850, Zm00018ab404650, Zm00018ab427370, Zm00018ab437470
5. glycerone phosphate <=> D-glyceraldehyde 3-phosphate (EC 5.3.1.1; TRIOSEPISOMERIZATION-RXN)
   enzyme: triose-phosphate isomerase, encoded by Zm00018ab019130, Zm00018ab040330, Zm00018ab089090, Zm00018ab106290, Zm00018ab128110, Zm00018ab272310, Zm00018ab335270, Zm00018ab352070, Zm00018ab362990, Zm00018ab385450
6. D-glyceraldehyde 3-phosphate + phosphate + NAD+ <=> H+ + 3-phospho-D-glyceroyl phosphate + NADH (EC 1.2.1.12; GAPOXNPHOSPHN-RXN)
   enzyme: glyceraldehyde-3-phosphate dehydrogenase (phosphorylating), encoded by Zm00018ab016610, Zm00018ab083020, Zm00018ab113160, Zm00018ab132630, Zm00018ab179460, Zm00018ab190960, Zm00018ab215330, Zm00018ab242320, Zm00018ab256330, Zm00018ab273050, Zm00018ab445100, Zm00018ab445170, Zm00018ab445210
   follows step 4
7. 3-phospho-D-glyceroyl phosphate + ADP <=> 3-phospho-D-glycerate + ATP (EC 2.7.2.3; PHOSGLYPHOS-RXN)
   enzyme: phosphoglycerate kinase, encoded by Zm00018ab049700, Zm00018ab155460, Zm00018ab242160, Zm00018ab305520, Zm00018ab370140
8. 3-phospho-D-glycerate <=> 2-phospho-D-glycerate (EC 5.4.2.11; RXN-15513)
   enzyme: phosphoglycerate mutase (2,3-diphosphoglycerate-dependent), encoded by Zm00018ab020000, Zm00018ab090940, Zm00018ab176260, Zm00018ab179320, Zm00018ab201910, Zm00018ab378470
9. 2-phospho-D-glycerate <=> phosphoenolpyruvate + H2O (EC 4.2.1.11; 2PGADEHYDRAT-RXN)
   enzyme: phosphopyruvate hydratase, encoded by Zm00018ab000380, Zm00018ab012310, Zm00018ab028430, Zm00018ab101150, Zm00018ab141300, Zm00018ab177770, Zm00018ab192330, Zm00018ab214860, Zm00018ab262640, Zm00018ab283200, Zm00018ab292680, Zm00018ab326270, Zm00018ab334640, Zm00018ab365030, Zm00018ab391970, Zm00018ab395800, Zm00018ab416620, Zm00018ab455100, Zm00018ab459610
10. H+ + phosphoenolpyruvate + ADP => pyruvate + ATP (EC 2.7.1.40; PEPDEPHOS-RXN)
   enzyme: pyruvate kinase, encoded by Zm00018ab025410, Zm00018ab054530, Zm00018ab063110, Zm00018ab068310, Zm00018ab133050, Zm00018ab157410, Zm00018ab163070, Zm00018ab174200, Zm00018ab204420, Zm00018ab315780, Zm00018ab408760, Zm00018ab425560, Zm00018ab455200

Alternative and reverse reactions (not steps of the forward route):
- reverse (gluconeogenic) reaction: β-D-fructofuranose 1,6-bisphosphate + H2O => β-D-fructofuranose 6-phosphate + phosphate (EC 3.1.3.11; F16BDEPHOS-RXN; location: periplasm (sensu Gram-negative Bacteria), cytosol)
   enzyme: fructose-bisphosphatase, encoded by Zm00018ab012360, Zm00018ab151340, Zm00018ab288930, Zm00018ab365830, Zm00018ab377340, Zm00018ab407880
- reverse (gluconeogenic) reaction: H2O + pyruvate + ATP <=> 2 H+ + phosphate + phosphoenolpyruvate + AMP (EC 2.7.9.2; PEPSYNTH-RXN)
   no enzyme is linked to this step in the database
- alternative to step 8: 3-phospho-D-glycerate <=> 2-phospho-D-glycerate (EC 5.4.2.12; 3PGAREARR-RXN)
   enzyme: phosphoglycerate mutase (2,3-diphosphoglycerate-independent), encoded by Zm00018ab016590, Zm00018ab038210, Zm00018ab055330, Zm00018ab142190, Zm00018ab154510, Zm00018ab354110, Zm00018ab386590, Zm00018ab430040, Zm00018ab450440

Genes (111): Zm00018ab012360, Zm00018ab151340, Zm00018ab288930, Zm00018ab365830, Zm00018ab377340, Zm00018ab407880, Zm00018ab061640, Zm00018ab103510, Zm00018ab330810, Zm00018ab005400, Zm00018ab043250, Zm00018ab050990, Zm00018ab101930, Zm00018ab124750, Zm00018ab130820, Zm00018ab158880, Zm00018ab284010, Zm00018ab297960, Zm00018ab307400, Zm00018ab331680, Zm00018ab350250, Zm00018ab353650, Zm00018ab367490, Zm00018ab394680, Zm00018ab445720, Zm00018ab130180, Zm00018ab148760, Zm00018ab152650, Zm00018ab196200, Zm00018ab208620, Zm00018ab294360, Zm00018ab350730, Zm00018ab382850, Zm00018ab404650, Zm00018ab427370, Zm00018ab437470, Zm00018ab019130, Zm00018ab040330, Zm00018ab089090, Zm00018ab106290, Zm00018ab128110, Zm00018ab272310, Zm00018ab335270, Zm00018ab352070, Zm00018ab362990, Zm00018ab385450, Zm00018ab016610, Zm00018ab083020, Zm00018ab113160, Zm00018ab132630, Zm00018ab179460, Zm00018ab190960, Zm00018ab215330, Zm00018ab242320, Zm00018ab256330, Zm00018ab273050, Zm00018ab445100, Zm00018ab445170, Zm00018ab445210, Zm00018ab049700, Zm00018ab155460, Zm00018ab242160, Zm00018ab305520, Zm00018ab370140, Zm00018ab020000, Zm00018ab090940, Zm00018ab176260, Zm00018ab179320, Zm00018ab201910, Zm00018ab378470, Zm00018ab016590, Zm00018ab038210, Zm00018ab055330, Zm00018ab142190, Zm00018ab154510, Zm00018ab354110, Zm00018ab386590, Zm00018ab430040, Zm00018ab450440, Zm00018ab000380, Zm00018ab012310, Zm00018ab028430, Zm00018ab101150, Zm00018ab141300, Zm00018ab177770, Zm00018ab192330, Zm00018ab214860, Zm00018ab262640, Zm00018ab283200, Zm00018ab292680, Zm00018ab326270, Zm00018ab334640, Zm00018ab365030, Zm00018ab391970, Zm00018ab395800, Zm00018ab416620, Zm00018ab455100, Zm00018ab459610, Zm00018ab025410, Zm00018ab054530, Zm00018ab063110, Zm00018ab068310, Zm00018ab133050, Zm00018ab157410, Zm00018ab163070, Zm00018ab174200, Zm00018ab204420, Zm00018ab315780, Zm00018ab408760, Zm00018ab425560, Zm00018ab455200

Identifier: GLYCOLYSIS
Synonyms: Embden-Meyerhof pathway; Embden-Meyerhof-Parnas pathway; EMP pathway; glycolysis (plastidic)
Pathway class: Glycolysis
Linked pathways: pyruvate -> pyruvate decarboxylation to acetyl CoA -> Amino Acid Biosynthesis; 3-phospho-D-glycerate -> L-serine biosynthesis I; β-D-fructofuranose 6-phosphate -> D-allose degradation -> D-mannose degradation -> D-sorbitol degradation II
Evidence in the reference record: experimental

Summary (from the reference record of this pathway):
General Information: The glycolysis pathway represented here is also known as the 'Embden-Meyerhof-Parnas pathway'. First identified in yeast cells and mammalian tissue, it is now also seen as the 'central' metabolic pathway in plants, and can be found, if at least in part, in all organisms. Glycolysis has evolved as a catabolic anaerobic pathway that fulfills two essential functions: i) it oxidizes hexoses to generate ATP, reductants and pyruvate, and ii) it is an amphibolic pathway (pathway that involves both catabolism and anabolism) because it can reversibly produce hexoses from various low-molecular weight molecules. The ultimate purpose of the pathway is to convert carbon in its reduced form in storage carbohydrates (e.g. glycogen, starch and simpler carbohydrates such as sucrose, D-glucose and D-galactose). In plants, glycolysis is the predominant pathway fueling respiration (see TCA cycle II (plants and fungi)) because, unlike animal mitochondria, plant mitochondria rarely respire fatty acids. In plants, this pathway occurs in two different subcellular locations: the cytosol and plastids, which are the sites of sucrose degradation III (sucrose invertase) and starch degradation I, respectively. Whereas the plastidic glycolysis pathway (this pathway) is identical to the conventional microbial glycolysis, the cytosolic pathway (see glycolysis IV (plant cytosol)) is slightly modified. These pathways can interact with one another though the action of highly selective transporters present in the inner plastid envelope. In chloroplasts in the dark, as well as in plastids of non-photosynthetic tissues, the primary function of glycolysis I (from glucose 6-phosphate) is the degradation of starch to generate carbon skeletons, reductants and ATP for anabolic pathways such as that of fatty acid biosynthesis initiation I via pyruvate decarboxylation to acetyl CoA. In the cytosol, the same products are generated from the degradation of sucrose via glycolysis IV (plant cytosol). In developing oil seeds, phosphoenoylpyruvate derived from glycolysis IV (plant cytosol) is transported from the cytosol to plastids, where it is further converted to pyruvate then acetyl-CoA to fuel fatty acid and oil biosynthesis[PMID 17892448, 17557808]. The pathway starts with β-D-glucose 6-phosphate, which is made available from a variety of sources (in the plant plastids, it results from starch degradation I). The first committed step of glycolysis is the reversible conversion of β-D-glucose 6-phosphate into β-D-fructofuranose 6-phosphate by an hexose phosphate isomerase, which changes the pyranose configuration of glucose into the furanose configuration of fructose. The second step is catalyzed by a phosphofructokinase in the presence of ATP; this step is irreversible (in the cytosol of plants, see sucrose degradation III (sucrose invertase), an alternative enzyme uses diphosphate instead of ATP). The third step is catalyzed by an aldolase which cleaves fructose 1,6-bisphosphate into interconvertable (they are keto-enol tautomers) two three-carbon fragments: D-glyceraldehyde 3-phosphate and dihydroxyacetone phosphate. The interconversion of these tautomers is facilitated by a triose phosphate isomerase. The following reaction, which adds one phosphate residue to D-glyceraldehyde 3-phosphate to form 1,3-bisphospho-D-glycerate, is freely reversible and requires NAD+ and phosphate. The next step releases one molecule of ATP during the conversion of 1,3-bisphospho-D-glycerate into 3-phospho-D-glycerate by a Mg2+-dependent glyceraldehyde-3-phosphate kinase. The next step requires little energy change and leads to the reversible transfer of a phosphate group from the 3- to the 2-hydroxyl group of glycerate, leading to the formation of 2-phospho-D-glycerate. The removal of a molecule of water by an enolase in the presence of Mg2+ converts 2-phospho-D-glycerate into phosphoenolpyruvate (PEP). The final step of glycolysis involves the ketolization of PEP to pyruvate by a pyruvate kinase, leading to the release of a molecule of ATP. Note on the sucrose-starch relationship: Sucrose and starch biosyntheses are compartmentalized. Sucrose is synthesized in the cytosol, whereas starch is produced in the plastids. The two metabolic route intersect however at the level of 3-phospho-D-glycerate, which can be translocated across the chloroplast membrane via a 3PGA/Pi translocator.
